Phosphotransferase system (PTS) - Bradyrhizobium pachyrhizi
KEGG pathway bpah02060
Organism: Bradyrhizobium pachyrhizi (Prokaryotes > Bacteria > Alphaproteobacteria > Bradyrhizobium)
The steps and any description are KEGG's general ones. This genome's genes are matched to them by orthology.
Class: Environmental Information Processing > Membrane transport

[Interactions and regulation (reference wiring, genes placed by orthology)]
- ptsP activates QA639_32360 [ptsH]/QA639_03965 [ptsH] by phosphorylation.
- QA639_32360 [ptsH]/QA639_03965 [ptsH] activates QA639_03970 [manXa] by phosphorylation.
- QA639_03970 [manXa] is linked to D-Mannose 6-phosphate (relation type not given).
- D-Mannose is linked to QA639_03970 [manXa] (relation type not given).
- Nitrogen is linked to ptsN (relation type not given).

[Genes]
- ptsP (QA639_32355): phosphoenolpyruvate--protein phosphotransferase [K08483; EC 2.7.3.9]
- QA639_32360: HPr family phosphocarrier protein [K02784]
- QA639_03965: HPr family phosphocarrier protein [K02784]
- QA639_03970: PTS sugar transporter subunit IIA [K02793; EC 2.7.1.191]
- ptsP (QA639_40950): phosphoenolpyruvate--protein phosphotransferase [K08484; EC 2.7.3.9]
- ptsN (QA639_00575): PTS IIA-like nitrogen regulatory protein PtsN [K02806; EC 2.7.1.-]
